Organism: Arabis alpina
Source: PlantRegMap
Method: promoter motif matches that lie in conserved elements or pass the FunTFBS conservation filter

Targets with a functional binding site (FunTFBS) (21):
AALP_AA3G066700, AALP_AA3G125500, AALP_AA7G080400, AALP_AA8G140600, AALP_AA8G309600, AALP_AA2G173800, AALP_AA2G189000, AALP_AA8G221400, AALP_AA8G205200, AALP_AA6G189300, AALP_AA4G253900, AALP_AA4G174300, AALP_AA6G045700, AALP_AA7G106000, AALP_AA8G503700, AALP_AA7G226100, AALP_AA3G165800, AALP_AAs73382U000100, AALP_AA8G273400, AALP_AA7G258600, AALP_AA8G276300

Targets with a motif in a conserved element (90):
AALP_AA1G010400, AALP_AA1G031700, AALP_AA1G041400, AALP_AA1G074700, AALP_AA1G113800, AALP_AA1G173700, AALP_AA1G226700, AALP_AA1G230400, AALP_AA1G278100, AALP_AA1G287100, AALP_AA1G319000, AALP_AA2G032400, AALP_AA2G125900, AALP_AA2G130900, AALP_AA2G133200, AALP_AA2G157100, AALP_AA2G168300, AALP_AA2G185500, AALP_AA2G189400, AALP_AA2G199000, AALP_AA2G199500, AALP_AA2G215400, AALP_AA2G243100, AALP_AA2G262500, AALP_AA3G051100,
AALP_AA3G093700, AALP_AA3G123100, AALP_AA3G171100, AALP_AA3G171200, AALP_AA3G188400, AALP_AA3G203000, AALP_AA3G326400, AALP_AA4G037900, AALP_AA4G089400, AALP_AA4G094600, AALP_AA4G145400, AALP_AA4G145500, AALP_AA4G189800, AALP_AA4G203500, AALP_AA4G228100, AALP_AA5G005900, AALP_AA5G067300, AALP_AA5G079100, AALP_AA5G101600, AALP_AA5G109600, AALP_AA5G131700, AALP_AA5G139700, AALP_AA5G178000, AALP_AA5G191200, AALP_AA5G234000,
AALP_AA5G257800, AALP_AA5G259400, AALP_AA5G274300, AALP_AA5G286400, AALP_AA6G015900, AALP_AA6G147100, AALP_AA6G174000, AALP_AA6G185600, AALP_AA6G197200, AALP_AA6G198500, AALP_AA6G203700, AALP_AA7G034100, AALP_AA7G096000, AALP_AA7G139800, AALP_AA7G190400, AALP_AA7G264900, AALP_AA7G274000, AALP_AA8G002300, AALP_AA8G058800, AALP_AA8G067400, AALP_AA8G113000, AALP_AA8G121300, AALP_AA8G159400, AALP_AA8G191400, AALP_AA8G198600,
AALP_AA8G244900, AALP_AA8G345300, AALP_AA8G346300, AALP_AA8G347200, AALP_AA8G367800, AALP_AA8G410400, AALP_AA8G422800, AALP_AA8G436000, AALP_AA8G464700, AALP_AA8G471100, AALP_AA8G479800, AALP_AA8G486600, AALP_AA8G491800, AALP_AA8G495000, AALP_AA8G495100

Regulon: AALP_AAs49231U000100 targets
